A KEGG organism pathway
Organism: Cellulomonas wangsupingiae (Prokaryotes > Bacteria > Actinomycetota > Cellulomonas)
Projected from a reference pathway through KEGG orthologs, so not all of it need apply to this organism.

Reactions
Malonyl-[acp] methyl ester => 3-Ketoglutaryl-[acp] methyl ester. Malonyl-[acp] methyl ester + Malonyl-[acyl-carrier protein] <=> 3-Ketoglutaryl-[acp] methyl ester + CO2 + Acyl-carrier protein (R10115, EC 2.3.1.179). Catalysed by 3-oxoacyl-[acyl-carrier-protein] synthase II: NP075_11335.
3-Ketoglutaryl-[acp] methyl ester => 3-Hydroxyglutaryl-[acp] methyl ester. 3-Ketoglutaryl-[acp] methyl ester + NADPH + H+ <=> 3-Hydroxyglutaryl-[acp] methyl ester + NADP+ (R10116, EC 1.1.1.100). Catalysed by 3-oxoacyl-[acyl-carrier protein] reductase: fabG (NP075_00680), NP075_01315, NP075_11395, NP075_15405, NP075_15660, fabG (NP075_18695).
Glutaryl-[acp] methyl ester => 3-Ketopimeloyl-[acp] methyl ester. Glutaryl-[acp] methyl ester + Malonyl-[acyl-carrier protein] <=> 3-Ketopimeloyl-[acp] methyl ester + CO2 + Acyl-carrier protein (R10119, EC 2.3.1.179). Catalysed by 3-oxoacyl-[acyl-carrier-protein] synthase II: NP075_11335.
3-Ketopimeloyl-[acp] methyl ester => 3-Hydroxypimeloyl-[acp] methyl ester. 3-Ketopimeloyl-[acp] methyl ester + NADPH + H+ <=> 3-Hydroxypimeloyl-[acp] methyl ester + NADP+ (R10120, EC 1.1.1.100). Catalysed by 3-oxoacyl-[acyl-carrier protein] reductase: fabG, NP075_01315, NP075_11395, NP075_15405, NP075_15660.
Pimeloyl-[acyl-carrier protein] => 8-Amino-7-oxononanoate. Pimeloyl-[acyl-carrier protein] + L-Alanine <=> 8-Amino-7-oxononanoate + Acyl-carrier protein + CO2 (R10124, EC 2.3.1.47). Catalysed by 8-amino-7-oxononanoate synthase: NP075_00400.
Pimeloyl-CoA => 8-Amino-7-oxononanoate. Pimeloyl-CoA + L-Alanine <=> 8-Amino-7-oxononanoate + CoA + CO2 (R03210, EC 2.3.1.47). Catalysed by 8-amino-7-oxononanoate synthase: NP075_00400.
Biotin => Biotinyl-5'-AMP. ATP + Biotin <=> Diphosphate + Biotinyl-5'-AMP (R01074, EC 6.3.4.15). Catalysed by BirA family transcriptional regulator, biotin operon repressor / biotin---[acetyl-CoA-carboxylase] ligase: NP075_05315.
Biotinyl-5'-AMP => Holo-[carboxylase]. Biotinyl-5'-AMP + Apo-[carboxylase] <=> AMP + Holo-[carboxylase] (R05145, EC 6.3.4.15). Catalysed by BirA family transcriptional regulator, biotin operon repressor / biotin---[acetyl-CoA-carboxylase] ligase: NP075_05315.

Compounds on the reference map, across all species
L-Lysine; Urea; Biotin; 7,8-Diaminononanoate; Pimeloyl-CoA; 8-Amino-7-oxononanoate; Malonyl-[acyl-carrier protein]; Biotinyl-CoA; Dethiobiotin; Pimelate; Biocytin; Biotinyl-5'-AMP; Holo-[carboxylase]; Malonyl-[acp] methyl ester; Pimeloyl-[acyl-carrier protein]; Pimeloyl-[acyl-carrier protein] methyl ester; 3-Ketoglutaryl-[acp] methyl ester; 3-Hydroxyglutaryl-[acp] methyl ester; Enoylglutaryl-[acp] methyl ester; Glutaryl-[acp] methyl ester; 3-Ketopimeloyl-[acp] methyl ester; 3-Hydroxypimeloyl-[acp] methyl ester; Enoylpimeloyl-[acp] methyl ester; Bisnorbiotin; Tetranorbiotin; Biotin sulfoxide; Biotin sulfone; Long-chain acyl-[acyl-carrier protein]; 8-Amino-7-(carboxyamino)nonanoate

The pathway described above: Biotin metabolism - Cellulomonas wangsupingiae
KEGG pathway cwn00780
Class: Metabolism > Metabolism of cofactors and vitamins

Biotin (vitamin H or vitamin B7) is the essential cofactor of biotin-dependent carboxylases, such as pyruvate carboxylase and acetyl-CoA carboxylase. Mammals cannot synthesize biotin, while in bacteria, fungi, and plants it is synthesized from pimelate thioester through different pathways. In E. coli and many organisms, pimelate thioester is derived from malonyl-ACP. The pathway starts with the methylation to malonyl-ACP methyl ester, followed by the fatty acid chain elongation cycle to form pimeloyl-ACP methyl ester, which is then demethylated to form pimeloyl-ACP. Pimeloyl-ACP is converted to biotin through the final four steps in the biotin bicyclic ring assembly, which are conserved among biotin-producing organisms. In B. subtilis, biotin is derived from pimeloyl-ACP formed by oxidative cleavage of long-chain acyl-ACPs. Some bacteria synthesize biotin from pimeloyl-CoA derived from pimelate. Biotin is covalently attached to biotin-dependent carboxylase by biotin protein ligase, also known as holocarboxylase synthase in mammals, to form an active holocarboxylase. After degradation of the biotinylated carboxylase into biocytin, it is further degraded by biotinidase to release free biotin, which is recycled in holocarboxylase synthesis. Biotin is catabolized by beta-oxidation of the valeric acid side chain or oxidation of sulfur in the heterocyclic ring.

Related pathways
Fatty acid biosynthesis; Lysine degradation
